Pentose phosphate pathway in Clostridium celatum DSM 1785

Class: Carbohydrate degradation. Proteins placed by automatic annotation (unreviewed entries).

Sub-pathway: D-glyceraldehyde 3-phosphate and beta-D-fructose 6-phosphate from D-ribose 5-phosphate and D-xylulose 5-phosphate (non-oxidative stage)
Step 2 of 3: transaldolase (EC 2.2.1.2). Genes: tal (HMPREF0216_00515, L1QMJ0)
  D-sedoheptulose 7-phosphate + D-glyceraldehyde 3-phosphate = D-erythrose 4-phosphate + beta-D-fructose 6-phosphate [RHEA:17053]
